A KEGG organism pathway
Organism: Gordonia amarae (Prokaryotes > Bacteria > Actinomycetota > Gordonia)
Projected from a reference pathway through KEGG orthologs, so not all of it need apply to this organism.
Only part of this genome's gene assignments is listed here.

[Reaction sequence 1 (genes listed for only part of it)]
(1) L-Aspartate => 4-Phospho-L-aspartate. ATP + L-Aspartate <=> ADP + 4-Phospho-L-aspartate (R00480, EC 2.7.2.4). Catalysed by aspartate kinase: GII34_21170.
(2) 4-Phospho-L-aspartate => L-Aspartate 4-semialdehyde. L-Aspartate 4-semialdehyde + Orthophosphate + NADP+ <=> 4-Phospho-L-aspartate + NADPH + H+ (R02291, EC 1.2.1.11). Catalysed by aspartate-semialdehyde dehydrogenase: GII34_21165.
(3) L-Aspartate 4-semialdehyde <=> L-Homoserine. L-Homoserine + NAD+ <=> L-Aspartate 4-semialdehyde + NADH + H+ (R01773, EC 1.1.1.3). Catalysed by homoserine dehydrogenase: GII34_08535. Alternatively: L-Homoserine + NADP+ <=> L-Aspartate 4-semialdehyde + NADPH + H+ (R01775, EC 1.1.1.3). Catalysed by homoserine dehydrogenase: GII34_08535.
(4) L-Homoserine <=> O-Succinyl-L-homoserine. Succinyl-CoA + L-Homoserine <=> CoA + O-Succinyl-L-homoserine (R01777, EC 2.3.1.46). Catalysed by homoserine O-acetyltransferase/O-succinyltransferase: GII34_07815, GII34_07820.
(5) O-Succinyl-L-homoserine => L-Cystathionine. O-Succinyl-L-homoserine + L-Cysteine <=> L-Cystathionine + Succinate (R03260, EC 2.5.1.48). Catalysed by cystathionine gamma-synthase: GII34_07030.
(6) From the product of step 3: L-Homoserine => O-Phospho-L-homoserine. ATP + L-Homoserine <=> ADP + O-Phospho-L-homoserine (R01771, EC 2.7.1.39). Catalysed by homoserine kinase: GII34_08545.
(7) O-Phospho-L-homoserine => L-Cystathionine. Reaction R13363.
(8) L-Cystathionine => L-Homocysteine. L-Cystathionine + H2O <=> L-Homocysteine + Ammonia + Pyruvate (R01286, EC 4.4.1.13). Catalysed by cysteine-S-conjugate beta-lyase: GII34_00490.
(9) L-Homocysteine => L-Methionine. 5-Methyltetrahydrofolate + L-Homocysteine <=> Tetrahydrofolate + L-Methionine (R00946, EC 2.1.1.13). Catalysed by 5-methyltetrahydrofolate--homocysteine methyltransferase: metH (GII34_11875). Alternatively: 5-Methyltetrahydropteroyltri-L-glutamate + L-Homocysteine <=> Tetrahydropteroyltri-L-glutamate + L-Methionine (R04405, EC 2.1.1.14). Catalysed by 5-methyltetrahydropteroyltriglutamate--homocysteine methyltransferase: metE (GII34_08075).

[Reaction sequence 2]
(1) L-Methionine => S-Adenosyl-L-methionine. Orthophosphate + Diphosphate + S-Adenosyl-L-methionine <=> ATP + L-Methionine + H2O (R00177, EC 2.5.1.6). Catalysed by S-adenosylmethionine synthetase: GII34_12550.
(2) S-Adenosyl-L-methionine => S-Adenosyl-L-homocysteine. S-Adenosyl-L-methionine + DNA cytosine <=> S-Adenosyl-L-homocysteine + 5-Methylcytosine in DNA (R04858, EC 2.1.1.37). Catalysed by DNA (cytosine-5)-methyltransferase 1: dcm (GII34_01245).
(3) S-Adenosyl-L-homocysteine => L-Homocysteine. S-Adenosyl-L-homocysteine + H2O <=> Adenosine + L-Homocysteine (R00192, EC 3.13.2.1). Catalysed by adenosylhomocysteinase: GII34_17400.
(4) L-Serine + L-Homocysteine => L-Cystathionine. L-Serine + L-Homocysteine <=> L-Cystathionine + H2O (R01290, EC 4.2.1.22). Catalysed by cystathionine beta-synthase: GII34_07025.

[Further reactions]
* S-Adenosylmethioninamine => 5'-Methylthioadenosine. S-Adenosylmethioninamine + Putrescine <=> 5'-Methylthioadenosine + Spermidine (R01920, EC 2.5.1.16). Catalysed by spermidine synthase: GII34_02730.
* 5'-Methylthioadenosine => 5-Methylthio-D-ribose. 5'-Methylthioadenosine + H2O <=> Adenine + 5-Methylthio-D-ribose (R01401, EC 3.2.2.9). Catalysed by adenosylhomocysteine nucleosidase: GII34_16590.
* 5'-Methylthioadenosine => S-Methyl-5-thio-D-ribose 1-phosphate. 5'-Methylthioadenosine + Orthophosphate <=> Adenine + S-Methyl-5-thio-D-ribose 1-phosphate (R01402, EC 2.4.2.28). Catalysed by purine-nucleoside/S-methyl-5'-thioadenosine phosphorylase / adenosine deaminase: pgeF (GII34_14290).
* S-Adenosyl-L-homocysteine => S-Ribosyl-L-homocysteine. S-Adenosyl-L-homocysteine + H2O <=> S-Ribosyl-L-homocysteine + Adenine (R00194, EC 3.2.2.9). Catalysed by adenosylhomocysteine nucleosidase: GII34_16590.
* O-Acetyl-L-serine + Hydrogen sulfide => L-Cysteine. O-Acetyl-L-serine + Hydrogen sulfide <=> L-Cysteine + Acetate (R00897, EC 2.5.1.47). Catalysed by cysteine synthase: GII34_04050.
* Methanethiol => L-Methionine. O-Acetyl-L-homoserine + Methanethiol <=> L-Methionine + Acetate (R00651, EC 2.5.1.49). Catalysed by O-acetylhomoserine (thiol)-lyase: GII34_07825.
* 5'-Methylthioadenosine => 5'-S-Methyl-5'-thioinosine. 5'-Methylthioadenosine + H2O <=> 5'-S-Methyl-5'-thioinosine + Ammonia (R09660, EC 3.5.4.31). Catalysed by 5-methylthioadenosine/S-adenosylhomocysteine deaminase: GII34_11375.
* S-Inosyl-L-homocysteine => S-Adenosyl-L-homocysteine. S-Adenosyl-L-homocysteine + H2O <=> S-Inosyl-L-homocysteine + Ammonia (R00193, EC 3.5.4.28). Catalysed by 5-methylthioadenosine/S-adenosylhomocysteine deaminase: GII34_11375.
* L-Homoserine => O-Acetyl-L-homoserine. Acetyl-CoA + L-Homoserine <=> CoA + O-Acetyl-L-homoserine (R01776, EC 2.3.1.31). Catalysed by homoserine O-acetyltransferase/O-succinyltransferase: GII34_07815, GII34_07820.
* O-Acetyl-L-homoserine => L-Homocysteine. O-Acetyl-L-homoserine + Hydrogen sulfide <=> L-Homocysteine + Acetate (R01287, EC 2.5.1.49). Catalysed by O-acetylhomoserine (thiol)-lyase: GII34_07825.
* O-Acetyl-L-homoserine => L-Homocysteine. O-Acetyl-L-homoserine + Thiosulfate + Thioredoxin + H+ <=> L-Homocysteine + Sulfite + Thioredoxin disulfide + Acetate (R02026). Catalysed by cystathionine gamma-synthase: GII34_07030; O-acetylhomoserine (thiol)-lyase: GII34_07825.
* O-Acetyl-L-homoserine => L-Cystathionine. O-Acetyl-L-homoserine + L-Cysteine <=> L-Cystathionine + Acetate (R03217, EC 2.5.1.48). Catalysed by cystathionine gamma-synthase: GII34_07030.
* O-Succinyl-L-homoserine => 2-Oxobutanoate. O-Succinyl-L-homoserine + H2O <=> 2-Oxobutanoate + Succinate + Ammonia (R00999, EC 2.5.1.48). Catalysed by cystathionine gamma-synthase: GII34_07030.
* 2-Oxobutanoate <=> (S)-2-Aminobutanoate. (S)-2-Aminobutanoate + 2-Oxoglutarate <=> 2-Oxobutanoate + L-Glutamate (R10991, EC 2.6.1.42). Catalysed by branched-chain amino acid aminotransferase: GII34_14595.
* O-Succinyl-L-homoserine => L-Homocysteine. O-Succinyl-L-homoserine + Hydrogen sulfide <=> L-Homocysteine + Succinate (R01288, EC 2.5.1.48, 2.5.1.-). Catalysed by cystathionine gamma-synthase: GII34_07030; O-succinylhomoserine sulfhydrylase: GII34_19135.
* L-Cysteine <=> Pyruvate. L-Cysteine + H2O <=> Hydrogen sulfide + Pyruvate + Ammonia (R00782, EC 4.4.1.13). Catalysed by cysteine-S-conjugate beta-lyase: GII34_00490.
* Mercaptopyruvate => 3-Mercaptolactate. 3-Mercaptolactate + NAD+ <=> Mercaptopyruvate + NADH + H+ (R03104, EC 1.1.1.27). Catalysed by L-lactate dehydrogenase: GII34_04450.
* Mercaptopyruvate => Pyruvate. Mercaptopyruvate + Thioredoxin <=> Hydrogen sulfide + Pyruvate + Thioredoxin disulfide (R03105, EC 2.8.1.2). Catalysed by thiosulfate/3-mercaptopyruvate sulfurtransferase: GII34_05435, GII34_08120, GII34_21080.
* L-Cystine => Thiocysteine. L-Cystine + H2O <=> Pyruvate + Ammonia + Thiocysteine (R02408, EC 4.4.1.13). Catalysed by cysteine-S-conjugate beta-lyase: GII34_00490.
* L-Serine => Dehydroalanine. L-Serine <=> Dehydroalanine + H2O (R00590, EC 4.3.1.17). Catalysed by L-serine dehydratase: GII34_03075.
* O-Phospho-L-serine <=> 3-Phosphonooxypyruvate. O-Phospho-L-serine + 2-Oxoglutarate <=> 3-Phosphonooxypyruvate + L-Glutamate (R04173, EC 2.6.1.52). Catalysed by phosphoserine aminotransferase: GII34_05925.
* 3-Phosphonooxypyruvate <=> 3-Phospho-D-glycerate. 3-Phospho-D-glycerate + NAD+ <=> 3-Phosphonooxypyruvate + NADH + H+ (R01513, EC 1.1.1.95). Catalysed by D-3-phosphoglycerate dehydrogenase / 2-oxoglutarate reductase: GII34_15505.
* O-Phospho-L-serine => L-Cysteine. O-Phospho-L-serine + Hydrogen sulfide <=> L-Cysteine + Orthophosphate (R07274, EC 2.5.1.47). Catalysed by cysteine synthase: GII34_04050.

Name of this pathway: Cysteine and methionine metabolism - Gordonia amarae
KEGG pathway gam00270
Class: Metabolism > Amino acid metabolism

[Modules complete in this genome]
* Methionine degradation (M00035)
* Methionine biosynthesis, aspartate => homoserine => methionine (M00017)
